A KEGG organism pathway
Organism: Ruegeria sp. THAF33 (Prokaryotes > Bacteria > Alphaproteobacteria > Ruegeria)
Genes are placed on KEGG's reference pathway by orthology. The organism may not use every step.

[Reactions]
1D-myo-Inositol 3-phosphate => myo-Inositol. 1D-myo-Inositol 3-phosphate + H2O <=> myo-Inositol + Orthophosphate (R01187, EC 3.1.3.25). Catalysed by myo-inositol-1(or 4)-monophosphatase: suhB1 (FIU92_04370), suhB2 (FIU92_12695), suhB3 (FIU92_14660).
Inositol 1-phosphate => myo-Inositol. Inositol 1-phosphate + H2O <=> myo-Inositol + Orthophosphate (R01185, EC 3.1.3.25). Catalysed by myo-inositol-1(or 4)-monophosphatase: suhB1, suhB2, suhB3.
myo-Inositol <=> 2,4,6/3,5-Pentahydroxycyclohexanone. myo-Inositol + NAD+ <=> 2,4,6/3,5-Pentahydroxycyclohexanone + NADH + H+ (R01183, EC 1.1.1.18). Catalysed by myo-inositol 2-dehydrogenase / D-chiro-inositol 1-dehydrogenase: idhA1 (FIU92_13795), idhA2 (FIU92_18580).
2,4,6/3,5-Pentahydroxycyclohexanone <=> 3D-3,5/4-Trihydroxycyclohexane-1,2-dione. 2,4,6/3,5-Pentahydroxycyclohexanone <=> 3D-3,5/4-Trihydroxycyclohexane-1,2-dione + H2O (R02782, EC 4.2.1.44). Catalysed by inosose dehydratase: iolE2 (FIU92_13770).
3D-3,5/4-Trihydroxycyclohexane-1,2-dione => 5-Deoxy-D-glucuronate. 3D-3,5/4-Trihydroxycyclohexane-1,2-dione + H2O <=> 5-Deoxy-D-glucuronate (R08603, EC 3.7.1.22). Catalysed by 3D-(3,5/4)-trihydroxycyclohexane-1,2-dione acylhydrolase (decyclizing): iolD (FIU92_13775).
5-Deoxy-D-glucuronate <=> 2-Deoxy-5-keto-D-gluconic acid (R08503, EC 5.3.1.30). Catalysed by 5-deoxy-glucuronate isomerase: iolB1 (FIU92_13740), iolB2 (FIU92_13760).
2-Deoxy-5-keto-D-gluconic acid => 2-Deoxy-5-keto-D-gluconic acid 6-phosphate. 2-Deoxy-5-keto-D-gluconic acid + ATP <=> 2-Deoxy-5-keto-D-gluconic acid 6-phosphate + ADP (R05661, EC 2.7.1.92). Catalysed by 5-dehydro-2-deoxygluconokinase: iolC1 (FIU92_13735).
3-Oxopropanoate => Acetyl-CoA. 3-Oxopropanoate + CoA + NAD+ <=> Acetyl-CoA + CO2 + NADH + H+ (R00705, EC 1.2.1.18, 1.2.1.27). Catalysed by malonate-semialdehyde dehydrogenase (acetylating) / methylmalonate-semialdehyde dehydrogenase: mmsA (FIU92_06965).
3-Oxopropanoate => Acetyl-CoA. 3-Oxopropanoate + CoA + NADP+ <=> Acetyl-CoA + CO2 + NADPH + H+ (R00706, EC 1.2.1.18). Catalysed by malonate-semialdehyde dehydrogenase (acetylating) / methylmalonate-semialdehyde dehydrogenase: mmsA.
Glycerone phosphate => D-Glyceraldehyde 3-phosphate. D-Glyceraldehyde 3-phosphate <=> Glycerone phosphate (R01015, EC 5.3.1.1). Catalysed by triosephosphate isomerase (TIM): tpiA (FIU92_06850).
myo-Inositol 4-phosphate => myo-Inositol. myo-Inositol 4-phosphate + H2O <=> myo-Inositol + Orthophosphate (R01186, EC 3.1.3.25). Catalysed by myo-inositol-1(or 4)-monophosphatase: suhB1, suhB2, suhB3.
1D-chiro-Inositol <=> 1-Keto-D-chiro-inositol. 1D-chiro-Inositol + NAD+ <=> 1-Keto-D-chiro-inositol + NADH + H+ (R09951, EC 1.1.1.369). Catalysed by myo-inositol 2-dehydrogenase / D-chiro-inositol 1-dehydrogenase: idhA1, idhA2.

This pathway is Inositol phosphate metabolism - Ruegeria sp. THAF33.
KEGG pathway rut00562
Class: Metabolism > Carbohydrate metabolism
